Bipolaris_sorokiniana_COBRApy_compatible (JorgeAEP/JorgeEspejel_MasterThesis), a genome-scale metabolic model of Bipolaris sorokiniana: subsystems with one or two reactions

1. acetaldehyde:NAD+ oxidoreductase (CoA-acetylating), EC 1.2.1.10
   NAD+ + CoA + Acetaldehyde ⇌ NADH + Acetyl-CoA + H+  (system)
   Genes: COCSADRAFT_37131
   Note: Included by getKEGGModelForOrganism (using HMMs)
Subsystem: Xylene degradation

1. UTP:alpha-D-glucose-1-phosphate uridylyltransferase, EC 2.7.7.9, 2.7.7.64
   UTP + D-Glucose 1-phosphate ⇌ Diphosphate + UDP-glucose  (system)
   Genes: COCSADRAFT_36632
   Note: Included by getKEGGModelForOrganism (using HMMs)
2. (2R)-3-sulfolactate:NAD+ oxidoreductase, EC 1.1.1.37, 1.1.1.337
   NAD+ + (2R)-3-Sulfolactate ⇌ NADH + H+ + 3-Sulfopyruvate  (system)
   Genes: COCSADRAFT_38228 or COCSADRAFT_34301
   Note: Included by getKEGGModelForOrganism (using HMMs)
Subsystem: Sulfoquinovose metabolism

1. ATP:D-glucose 6-phosphotransferase, EC 2.7.1.1, 2.7.1.2
   ATP + D-Glucose ⇌ ADP + D-Glucose 6-phosphate  (system)
   Genes: COCSADRAFT_328020 or COCSADRAFT_130382
   Note: Included by getKEGGModelForOrganism (using HMMs)
Subsystem: Neomycin, kanamycin and gentamicin biosynthesis

1. L-tyrosine:2-oxoglutarate aminotransferase, EC 2.6.1.1, 2.6.1.5, 2.6.1.9, 2.6.1.57
   2-Oxoglutarate + L-Tyrosine ⇌ L-Glutamate + 3-(4-Hydroxyphenyl)pyruvate  (system)
   Genes: COCSADRAFT_32068 or COCSADRAFT_140624 or COCSADRAFT_35583 or COCSADRAFT_107906 or COCSADRAFT_92370
   Note: Included by getKEGGModelForOrganism (using HMMs)
Subsystem: Novobiocin biosynthesis

1. salicylate,NADH:oxygen oxidoreductase (1-hydroxylating, decarboxylating), EC 1.14.13.1
   NADH + Oxygen + H+ + Salicylate ⇌ H2O + NAD+ + CO2 + Catechol  (system)
   Genes: COCSADRAFT_80807 or COCSADRAFT_166665 or COCSADRAFT_90784
   Note: Included by getKEGGModelForOrganism (using HMMs)
2. 1-hydroxy-2-naphthoate,NADH:oxygen oxidoreductase (2-hydroxylating, decarboxylating), EC 1.14.13.1, 1.14.13.135
   NADH + Oxygen + H+ + 1-Hydroxy-2-naphthoate ⇌ H2O + NAD+ + CO2 + Naphthalene-1,2-diol  (system)
   Genes: COCSADRAFT_80807 or COCSADRAFT_166665 or COCSADRAFT_90784
   Note: Included by getKEGGModelForOrganism (using HMMs)
Subsystem: Polycyclic aromatic hydrocarbon degradation

1. chorismate pyruvate-lyase (amino-accepting), EC 4.1.3.27
   L-Glutamine + Chorismate ⇌ Pyruvate + L-Glutamate + Anthranilate  (system)
   Genes: COCSADRAFT_153588 or COCSADRAFT_166302
   Note: Included by getKEGGModelForOrganism (using HMMs)
Subsystem: Phenazine biosynthesis

1. ATP:choline phosphotransferase, EC 2.7.1.32
   ATP + Choline ⇌ ADP + Choline phosphate  (system)
   Genes: COCSADRAFT_176482
   Note: Included by getKEGGModelForOrganism (using HMMs)
2. CTP:choline-phosphate cytidylyltransferase, EC 2.7.7.15
   CTP + Choline phosphate ⇌ Diphosphate + CDP-choline  (system)
   Genes: COCSADRAFT_222827
   Note: Included by getKEGGModelForOrganism (using HMMs)
Subsystem: Teichoic acid biosynthesis

1. 3-dehydroshikimate hydro-lyase, EC 4.2.1.118
   3-Dehydroshikimate ⇌ H2O + 3,4-Dihydroxybenzoate  (system)
   Genes: COCSADRAFT_32668
   Note: Included by getKEGGModelForOrganism (using HMMs)
2. L-lysine carboxy-lyase (cadaverine-forming), EC 4.1.1.18
   L-Lysine ⇌ CO2 + Cadaverine  (system)
Subsystem: Biosynthesis of various siderophores

1. rxn03796, EC 2.3.1.16, 2.3.1.-
   CoA + Benzoylacetyl-CoA ⇌ Acetyl-CoA + Benzoyl-CoA  (system)
   Genes: COCSADRAFT_38201 or COCSADRAFT_37728 or COCSADRAFT_39866
   Note: Included by getKEGGModelForOrganism (using HMMs)
Subsystem: Ethylbenzene degradation

1. D-Galactosyl-N-acetyl-D-galactosaminyl-(N-acetylneuraminyl)-D-, EC 3.2.1.23
   H2O + GM1 ⇌ D-Galactose + GM2  (system)
   Genes: XP_007699052.1 or XP_007700086.1 or XP_007702833.1
   Note: Included by getKEGGModelForOrganism (using HMMs)
2. N-Acetyl-D-galactosaminyl-(N-acetylneuraminyl)-D-galactosyl-D-, EC 3.2.1.52
   H2O + GM2 ⇌ N-Acetyl-D-galactosamine + GM3 (G00108)  (system)
   Genes: XP_007695599.1 or XP_007700591.1
   Note: Included by getKEGGModelForOrganism (using HMMs)
Subsystem: Glycosphingolipid biosynthesis - ganglio series

1. aldehyde:NAD+ oxidoreductase, EC 1.2.1.3
   H2O + NAD+ + Perillyl aldehyde → NADH + H+ + Perillic acid  (system)
   Genes: COCSADRAFT_28936 or COCSADRAFT_159481 or COCSADRAFT_183174
   Note: Included by getKEGGModelForOrganism (using HMMs)
Subsystem: Limonene degradation

1. R06448
   7 NADPH + 7 H+ + 2 Malonyl-CoA + 5 Methylmalonyl-CoA + (2S)-Ethylmalonyl-CoA ⇌ 3 H2O + 7 NADP+ + 8 CoA + 8 CO2 + Tylactone  (system)
   Genes: COCSADRAFT_90707 or COCSADRAFT_144700 or COCSADRAFT_81362 or COCSADRAFT_241315
   Note: Included by getKEGGModelForOrganism (using HMMs)
Subsystem: Biosynthesis of 12-, 14- and 16-membered macrolides

1. dTDPglucose 4,6-hydro-lyase, EC 4.2.1.46
   dTDP-glucose ⇌ H2O + dTDP-4-oxo-6-deoxy-D-glucose  (system)
   Genes: COCSADRAFT_119751
   Note: Included by getKEGGModelForOrganism (using HMMs)
2. alpha-D-sedoheptulopyranose-7-phosphate phosphate-lyase (cyclizing, 2-epi-5-epi-valiolone-forming), EC 4.2.3.152
   alpha-D-Sedoheptulopyranose 7-phosphate ⇌ Orthophosphate + 2-epi-5-epi-Valiolone  (system)
   Genes: COCSADRAFT_38955
   Note: Included by getKEGGModelForOrganism (using HMMs)
Subsystem: Acarbose and validamycin biosynthesis

1. dTDPglucose 4,6-hydro-lyase, EC 4.2.1.46
   dTDP-glucose ⇌ H2O + dTDP-4-oxo-6-deoxy-D-glucose  (system)
   Genes: COCSADRAFT_119751
   Note: Included by getKEGGModelForOrganism (using HMMs)
Subsystem: Biosynthesis of vancomycin group antibiotics

1. sedoheptulose-7-phosphate:D-glyceraldehyde-3-phosphate glycolaldehydetransferase;, EC 2.2.1.1
   D-Ribose 5-phosphate + Aminofructose 6-phosphate ⇌ Sedoheptulose 7-phosphate + Iminoerythrose 4-phosphate  (system)
   Genes: COCSADRAFT_36437
   Note: Included by getKEGGModelForOrganism (using HMMs)
Subsystem: Biosynthesis of ansamycins

1. acyl-CoA:malonyl-CoA C-acyltransferase (decarboxylating, oxoacyl-reducing, thioester-hydrolysing and cyclizing), EC 2.3.1.165
   NADPH + Acetyl-CoA + H+ + 3 Malonyl-CoA ⇌ H2O + NADP+ + 4 CoA + 3 CO2 + 6-Methylsalicylate  (system)
   Genes: XP_007704421.1 or XP_007697417.1 or XP_007703917.1 or XP_007704414.1 or XP_007702439.1 or XP_007697887.1 or XP_007702043.1 or XP_007700280.1 or XP_007703361.1 or XP_007700863.1
   Note: Included by getKEGGModelForOrganism (using HMMs)
Subsystem: Biosynthesis of enediyne antibiotics

1. R07620, EC 2.4.1.109
   [Protein]-L-serine + Dolichyl phosphate D-mannose (G10617) ⇌ Dolichyl phosphate (G10622) + (Man)1(Ser/Thr)1  (system)
   Genes: XP_007698584.1 or XP_007705173.1 or XP_007701412.1
   Note: Included by getKEGGModelForOrganism (using HMMs)
Subsystem: Mannose type O-glycan biosynthesis

1. R11671
   Acetyl-CoA + Malonyl-CoA ⇌ Dodecanoyl-[acyl-carrier protein]  (system)
   Genes: COCSADRAFT_180729 or COCSADRAFT_275042 or COCSADRAFT_33820 or COCSADRAFT_37812 or COCSADRAFT_40154 or COCSADRAFT_167611
   Note: Included by getKEGGModelForOrganism (using HMMs)
Subsystem: Prodigiosin biosynthesis